protein N-glycosylation initial phase (eukaryotic)

Organism: Zea mays Ki11
Source: MaizeGDB_E2P2_Ki11 E2P2 pathway table (computationally predicted pathway/genome database)

Identifier: MANNOSYL-CHITO-DOLICHOL-BIOSYNTHESIS
Synonyms: mannosyl-chito-dolichol biosynthesis; eukaryotic N-linked glycosylation initial steps; dolichyl-diphosphooligosaccharide biosynthesis and attachment
Pathway class: Oligosaccharide Biosynthesis; Protein Glycosylation
Linked pathways: Glc3Man9(GlcNAc)2-[protein] -> protein N-glycosylation (yeast) processing in the ER; UDP-α-D-glucose -> UDP-α-D-glucose biosynthesis I; GDP-α-D-mannose -> GDP-mannose biosynthesis; a dolichyl phosphate -> dolichol and dolichyl phosphate biosynthesis
Evidence in the reference record: experimental
References: PMID 11278778, 10336995, 9878760, 16100113, 15615718, 8472892, 3896128

Summary (from the reference record of this pathway):
General Information: Eukaryotes synthesize asparagine-linked glycans using the lipid-linked precursor, dolichyl-diphosphooligosaccharide. Animals, plants, most fungi, Dictyostelium discoideum (slime mold), and Euglena gracilis use this tetradecasaccharide (14-sugar) precursor, although other protists glycosylate the precursor differently [PMID 15665075, 6088086]. The pathway for N-glycosylation is highly conserved. There is sequence similarity between some of the eukaryotic glycosyltransferases and bacterial transferases involved in murein and lipopolysaccharide biosynthesis. In addition, an N-linked protein glycosylation pathway similar to eukaryotes is found in the archaea (reviewed in [PMID 9878760]). The biosynthetic pathway for this lipid-linked precursor begins with the phosphorylation of dolichol, followed by stepwise addition of sugar residues to form the product dolichyl-diphosphooligosaccharide. This pathway is of particular interest in humans, because defects in the glycosyltransferases involved lead to congenital disorders of glycosylation. The genetic analysis of this pathway in a model organism, the budding yeast Saccharomyces cerevisiae, has helped to elucidate the molecular basis of these disorders (reviewed in [PMID 11306275]). Note that in plants, little information is known concerning the biosynthesis of dolichols [PMID 15336563]. Dolichyl phosphate is the essential carrier lipid for glycosyl residues. Each of the glycosyl residues is added by a specific glycosyltransferase, although not all have been defined [PMID 10517826]. Reactions in this pathway without defined or putative enzymes are indicated as hypothetical. The substrate specificity of these enzymes results in a highly ordered assembly of glycosyl residues [PMID 10336995]. Very little information regarding this pathway is available for the species Arabidopsis thaliana.

Reactions in order:
1. a dolichyl phosphate + UDP-N-acetyl-α-D-glucosamine => N-acetyl-α-D-glucosaminyl-diphosphodolichol + UMP (EC 2.7.8.15; 2.7.8.15-RXN)
   enzyme: UDP-N-acetylglucosamine--dolichyl-phosphate N-acetylglucosaminephosphotransferase, encoded by Zm00030ab110840, Zm00030ab331970
2. N-acetyl-α-D-glucosaminyl-diphosphodolichol + UDP-N-acetyl-α-D-glucosamine => N-acetyl-β-D-glucosaminyl-(1→4)-N-acetyl-α-D-glucosaminyl-diphosphodolichol + H+ + UDP (EC 2.4.1.141; 2.4.1.141-RXN)
   enzyme: N-acetylglucosaminyldiphosphodolichol N-acetylglucosaminyltransferase, encoded by Zm00030ab265490, Zm00030ab273180
3. N-acetyl-β-D-glucosaminyl-(1→4)-N-acetyl-α-D-glucosaminyl-diphosphodolichol + GDP-α-D-mannose => β-D-Man-(1→4)-β-D-GlcNAc-(1→4)-α-D-GlcNAc-diphosphodolichol + H+ + GDP (EC 2.4.1.142; 2.4.1.142-RXN)
   enzyme: chitobiosyldiphosphodolichol beta-mannosyltransferase, encoded by Zm00030ab006400, Zm00030ab049530, Zm00030ab180910, Zm00030ab308590, Zm00030ab404530
4. β-D-Man-(1→4)-β-D-GlcNAc-(1→4)-α-D-GlcNAc-diphosphodolichol + GDP-α-D-mannose => α-D-Man-(1→3)-β-D-Man-(1→4)-β-D-GlcNAc-(1→4)-α-D-GlcNAc-diphosphodolichol + H+ + GDP (EC 2.4.1.132; RXN-5462)
   no enzyme is linked to this step in the database
5. α-D-Man-(1→3)-β-D-Man-(1→4)-β-D-GlcNAc-(1→4)-α-D-GlcNAc-diphosphodolichol + GDP-α-D-mannose => α-D-Man-(1→3)-[α-D-Man-(1→6)]-α-D-Man-(1→4)-β-D-GlcNAc-(1→4)-α-D-GlcNAc-diphosphodolichol + H+ + GDP (EC 2.4.1.257; RXN-5463)
   no enzyme is linked to this step in the database
6. α-D-Man-(1→3)-[α-D-Man-(1→6)]-α-D-Man-(1→4)-β-D-GlcNAc-(1→4)-α-D-GlcNAc-diphosphodolichol + 2 GDP-α-D-mannose => α-D-Man-(1→2)-α-D-Man-(1→2)-α-D-Man-(1→3)-[α-D-Man-(1→6)]-β-D-Man-(1→4)-β-D-GlcNAc-(1→4)-α-D-GlcNAc-diphosphodolichol + 2 GDP + 2 H+ (EC 2.4.1.131; RXN-5464)
   enzyme: GDP-Man:Man3GlcNAc2-PP-dolichol alpha-1,2-mannosyltransferase, encoded by Zm00030ab030310
7. α-D-Man-(1→2)-α-D-Man-(1→2)-α-D-Man-(1→3)-[α-D-Man-(1→6)]-β-D-Man-(1→4)-β-D-GlcNAc-(1→4)-α-D-GlcNAc-diphosphodolichol [in] => α-D-Man-(1→2)-α-D-Man-(1→2)-α-D-Man-(1→3)-[α-D-Man-(1→6)]-β-D-Man-(1→4)-β-D-GlcNAc-(1→4)-α-D-GlcNAc-diphosphodolichol [out] (RXN-16592)
   no enzyme is linked to this step in the database
8. GDP-α-D-mannose + a dolichyl phosphate => a dolichyl β-D-mannosyl phosphate + GDP (EC 2.4.1.83; 2.4.1.83-RXN)
   enzyme: dolichyl-phosphate beta-D-mannosyltransferase, encoded by Zm00030ab059130, Zm00030ab062900
9. a dolichyl β-D-mannosyl phosphate [in] => a dolichyl β-D-mannosyl phosphate [out] (RXN-16594)
   no enzyme is linked to this step in the database
10. α-D-Man-(1→2)-α-D-Man-(1→2)-α-D-Man-(1→3)-[α-D-Man-(1→6)]-β-D-Man-(1→4)-β-D-GlcNAc-(1→4)-α-D-GlcNAc-diphosphodolichol + a dolichyl β-D-mannosyl phosphate => α-D-Man-(1→2)-α-D-Man-(1→2)-α-D-Man-(1→3)-[α-D-Man-(1→3)-α-D-Man-(1→6)]-β-D-Man-(1→4)-β-D-GlcNAc-(1→4)-α-D-GlcNAc-diphosphodolichol + a dolichyl phosphate + H+ (EC 2.4.1.258; RXN-5466)
   enzyme: dolichyl-P-Man:Man5GlcNAc2-PP-dolichol alpha-1,3-mannosyltransferase, encoded by Zm00030ab122650
   follows step 7
11. α-D-Man-(1→2)-α-D-Man-(1→2)-α-D-Man-(1→3)-[α-D-Man-(1→3)-α-D-Man-(1→6)]-β-D-Man-(1→4)-β-D-GlcNAc-(1→4)-α-D-GlcNAc-diphosphodolichol + a dolichyl β-D-mannosyl phosphate => α-D-Man-(1→2)-α-D-Man-(1→2)-α-D-Man-(1→3)-[α-D-Man-(1→2)-α-D-Man-(1→3)-α-D-Man-(1→6)]-β-D-Man-(1→4)-β-D-GlcNAc-(1→4)-α-D-GlcNAc-diphosphodolichol + a dolichyl phosphate + H+ (EC 2.4.1.259; RXN-5467)
   enzyme: dolichyl-P-Man:Man6GlcNAc2-PP-dolichol alpha-1,2-mannosyltransferase, encoded by Zm00030ab120110, Zm00030ab148980, Zm00030ab230980, Zm00030ab231040
12. α-D-Man-(1→2)-α-D-Man-(1→2)-α-D-Man-(1→3)-[α-D-Man-(1→2)-α-D-Man-(1→3)-α-D-Man-(1→6)]-β-D-Man-(1→4)-β-D-GlcNAc-(1→4)-α-D-GlcNAc-diphosphodolichol + a dolichyl β-D-mannosyl phosphate => α-D-Man-a-(1→2)-α-D-Man-(1→2)-α-D-Man-(1→3)-[α-D-Man-(1→2)-α-D-Man-(1→3)-[α-D-Man-(1→6)]-α-D-Man-(1→6)]-β-D-Man-(1→4)-β-D-GlcNAc-(1→4)-α-D-GlcNAc-diphosphodolichol + a dolichyl phosphate + H+ (EC 2.4.1.260; RXN-5468)
   enzyme: dolichyl-P-Man:Man7GlcNAc2-PP-dolichol alpha-1,6-mannosyltransferase, encoded by Zm00030ab074660, Zm00030ab230980
13. α-D-Man-a-(1→2)-α-D-Man-(1→2)-α-D-Man-(1→3)-[α-D-Man-(1→2)-α-D-Man-(1→3)-[α-D-Man-(1→6)]-α-D-Man-(1→6)]-β-D-Man-(1→4)-β-D-GlcNAc-(1→4)-α-D-GlcNAc-diphosphodolichol + a dolichyl β-D-mannosyl phosphate => α-D-Man-(1→2)-α-D-Man-(1→2)-α-D-Man-(1→3)-[α-D-Man-(1→2)-α-D-Man-(1→3)-[α-D-Man-(1→2)-α-D-Man-(1→6)]-α-D-Man-(1→6)]-β-D-Man-(1→4)-β-D-GlcNAc-(1→4)-α-D-GlcNAc-diphosphodolichol + a dolichyl phosphate + H+ (EC 2.4.1.261; RXN-5469)
   enzyme: dolichyl-P-Man:Man8GlcNAc2-PP-dolichol alpha-1,2-mannosyltransferase, encoded by Zm00030ab120110, Zm00030ab148980, Zm00030ab230980, Zm00030ab231040
14. a dolichyl phosphate + UDP-α-D-glucose => a dolichyl β-D-glucosyl phosphate + UDP (EC 2.4.1.117; 2.4.1.117-RXN)
   enzyme: dolichyl-phosphate beta-glucosyltransferase, encoded by Zm00030ab062650
15. a dolichyl β-D-glucosyl phosphate [in] => a dolichyl β-D-glucosyl phosphate [out] (RXN-16593)
   no enzyme is linked to this step in the database
16. α-D-Man-(1→2)-α-D-Man-(1→2)-α-D-Man-(1→3)-[α-D-Man-(1→2)-α-D-Man-(1→3)-[α-D-Man-(1→2)-α-D-Man-(1→6)]-α-D-Man-(1→6)]-β-D-Man-(1→4)-β-D-GlcNAc-(1→4)-α-D-GlcNAc-diphosphodolichol + a dolichyl β-D-glucosyl phosphate => α-D-Glc-(1→3)-α-D-Man-(1→2)-α-D-Man-(1→2)-α-D-Man-(1→3)-[α-D-Man-(1→2)-α-D-Man-(1→3)-[α-D-Man-(1→2)-α-D-Man-(1→6)]-α-D-Man-(1→6)]-β-D-Man-(1→4)-β-D-GlcNAc-(1→4)-α-D-GlcNAc-diphosphodolichol + a dolichyl phosphate + H+ (EC 2.4.1.267; RXN-5470)
   enzyme: dolichyl-P-Glc:Man9GlcNAc2-PP-dolichol alpha-1,3-glucosyltransferase, encoded by Zm00030ab015890, Zm00030ab420250
   follows step 13
17. α-D-Glc-(1→3)-α-D-Man-(1→2)-α-D-Man-(1→2)-α-D-Man-(1→3)-[α-D-Man-(1→2)-α-D-Man-(1→3)-[α-D-Man-(1→2)-α-D-Man-(1→6)]-α-D-Man-(1→6)]-β-D-Man-(1→4)-β-D-GlcNAc-(1→4)-α-D-GlcNAc-diphosphodolichol + a dolichyl β-D-glucosyl phosphate => α-D-Glc-(1→3)-α-D-Glc-(1→3)-α-D-Man-(1→2)-α-D-Man-(1→2)-α-D-Man-(1→3)-[α-D-Man-(1→2)-α-D-Man-(1→3)-[α-D-Man-(1→2)-α-D-Man-(1→6)]-α-D-Man-(1→6)]-β-D-Man-(1→4)-β-D-GlcNAc-(1→4)-α-D-GlcNAc-diphosphodolichol + a dolichyl phosphate + H+ (EC 2.4.1.265; RXN-5471)
   enzyme: dolichyl-P-Glc:Glc1Man9GlcNAc2-PP-dolichol alpha-1,3-glucosyltransferase, encoded by Zm00030ab252750
18. α-D-Glc-(1→3)-α-D-Glc-(1→3)-α-D-Man-(1→2)-α-D-Man-(1→2)-α-D-Man-(1→3)-[α-D-Man-(1→2)-α-D-Man-(1→3)-[α-D-Man-(1→2)-α-D-Man-(1→6)]-α-D-Man-(1→6)]-β-D-Man-(1→4)-β-D-GlcNAc-(1→4)-α-D-GlcNAc-diphosphodolichol + a dolichyl β-D-glucosyl phosphate => α-D-Glc-(1→2)-α-D-Glc-(1→3)-α-D-Glc-(1→3)-α-D-Man-(1→2)-α-D-Man-(1→2)-α-D-Man-(1→3)-[α-D-Man-(1→2)-α-D-Man-(1→3)-[α-D-Man-(1→2)-α-D-Man-(1→6)]-α-D-Man-(1→6)]-β-D-Man-(1→4)-β-D-GlcNAc-(1→4)-α-D-GlcNAc-diphosphodolichol + a dolichyl phosphate + H+ (EC 2.4.1.256; RXN-5472)
   enzyme: dolichyl-P-Glc:Glc2Man9GlcNAc2-PP-dolichol alpha-1,2-glucosyltransferase, encoded by Zm00030ab077670
19. α-D-Glc-(1→2)-α-D-Glc-(1→3)-α-D-Glc-(1→3)-α-D-Man-(1→2)-α-D-Man-(1→2)-α-D-Man-(1→3)-[α-D-Man-(1→2)-α-D-Man-(1→3)-[α-D-Man-(1→2)-α-D-Man-(1→6)]-α-D-Man-(1→6)]-β-D-Man-(1→4)-β-D-GlcNAc-(1→4)-α-D-GlcNAc-diphosphodolichol + a [protein]-L-asparagine => a dolichyl diphosphate + Glc3Man9(GlcNAc)2-[protein] [in] + H+ [in] (EC 2.4.99.18; 2.4.1.119-RXN)
   enzyme: dolichyl-diphosphooligosaccharide--protein glycotransferase, encoded by Zm00030ab002570, Zm00030ab006610, Zm00030ab013590, Zm00030ab013610, Zm00030ab018690, Zm00030ab018700, Zm00030ab041700, Zm00030ab041750, Zm00030ab051960, Zm00030ab066190, Zm00030ab076170, Zm00030ab090800, Zm00030ab095330, Zm00030ab105380, Zm00030ab138770, Zm00030ab143810, Zm00030ab152930, Zm00030ab294790, Zm00030ab304180, Zm00030ab367610, Zm00030ab382140, Zm00030ab403600, Zm00030ab420540, Zm00030ab421370, Zm00030ab437650, Zm00030ab446910

Genes (49): Zm00030ab110840, Zm00030ab331970, Zm00030ab265490, Zm00030ab273180, Zm00030ab006400, Zm00030ab049530, Zm00030ab180910, Zm00030ab308590, Zm00030ab404530, Zm00030ab030310, Zm00030ab059130, Zm00030ab062900, Zm00030ab122650, Zm00030ab120110, Zm00030ab148980, Zm00030ab230980, Zm00030ab231040, Zm00030ab074660, Zm00030ab062650, Zm00030ab015890, Zm00030ab420250, Zm00030ab252750, Zm00030ab077670, Zm00030ab002570, Zm00030ab006610, Zm00030ab013590, Zm00030ab013610, Zm00030ab018690, Zm00030ab018700, Zm00030ab041700, Zm00030ab041750, Zm00030ab051960, Zm00030ab066190, Zm00030ab076170, Zm00030ab090800, Zm00030ab095330, Zm00030ab105380, Zm00030ab138770, Zm00030ab143810, Zm00030ab152930, Zm00030ab294790, Zm00030ab304180, Zm00030ab367610, Zm00030ab382140, Zm00030ab403600, Zm00030ab420540, Zm00030ab421370, Zm00030ab437650, Zm00030ab446910
